Coenzyme metabolism > tetrahydrofolate metabolism > tetrahydrofolate (THF) interconversions > 5-formyl-THF cycloligase
Zea mays, MapMan bin assignment (MapMan store resource 537)

Identifier: 7.5.7.5
Parent bin: Coenzyme metabolism > tetrahydrofolate metabolism > tetrahydrofolate (THF) interconversions

Genes assigned to this bin (1):
- LOC103647771 (5-formyltetrahydrofolate cyclo-ligase, mitochondrial)
